MapMan bin: Cell cycle organisation > organelle division > plastid division > thylakoid integrity regulatory factor (FZL)
Species: Ceratophyllum demersum
Database: MapMan bin assignment (PLAZA 5.0)
Identifier: 13.6.1.7
Parent bin: Cell cycle organisation > organelle division > plastid division

Genes assigned to this bin (1):
- CDE06G0317
